Methylamine degradation in Pseudofrankia inefficax

Class: One-carbon metabolism. Proteins placed by automatic annotation (unreviewed entries).

Other members. Genes: FraEuI1c_3164 (E3ITY9), FraEuI1c_1196 (E3J190)
